# Traes_3AS_4C4673A12 targets (part 1 of 2)

Organism: Triticum aestivum
Source: PlantRegMap

Genes with the motif in their promoter (2048):
Traes_2AS_314D667CC, Traes_3DS_5738B0EDE, Traes_3DL_667460515, Traes_6AL_AB4586D59, TRAES3BF054800030CFD_g, EPlTAEG00000001195, Traes_1AS_A8AD3BE99, TRAES3BF127100020CFD_g, EPlTAEG00000006646, Traes_6BS_7F788E8F0, Traes_2BS_00CD06118, Traes_4DL_1F7981855, TRAES3BF089300150CFD_g, Traes_4AL_10918EDAD, Traes_5BL_8D136DB6F, Traes_4AS_E6967DAA8, EPlTAEG00000002176, Traes_6DL_3C3544A90, Traes_6BS_D6A827CDC, EPlTAEG00000001911, Traes_5DL_AC607C4E9, TRAES3BF272900060CFD_g, Traes_7AS_76E1DE4DB, EPlTAEG00000004714, Traes_2BL_C2AFAED96,
Traes_1AL_F4C066821, Traes_5DL_A2A5A19B4, Traes_5BL_F6705F329, TRAES3BF018900050CFD_g, Traes_3AL_1B92246EE, EPlTAEG00000003123, Traes_7BL_D29452667, Traes_2AL_8D3A3687D, Traes_6AS_6F89CC969, EPlTAEG00000009492, EPlTAEG00000009301, Traes_7BL_9541992B5, Traes_4AS_48684D448, Traes_2BS_19E353755, Traes_7DS_C3D11EF3F, Traes_4BS_78A2FF067, Traes_5DL_0485849B5, Traes_7AL_50EA0D765, Traes_2BS_A453E0886, Traes_6DL_1047A9614, Traes_2BL_61F1AF2FD, EPlTAEG00000002311, TRAES3BF069900010CFD_g, Traes_7BL_6CF949A41, Traes_4BS_E6AABDFCB,
TRAES3BF062200030CFD_g, Traes_2DL_3194C3E3B, Traes_5AL_CB557B958, Traes_2BS_457A03DD9, Traes_2AS_7EF06A8D1, Traes_7DS_0F8FB5991, EPlTAEG00000001144, Traes_5BS_9BD712292, Traes_4BL_FCFBF3C90, Traes_2BL_2ABDF1A38, Traes_4DS_FC614A740, Traes_1DS_44FA85CBC, EPlTAEG00000004602, Traes_5BS_0CCE66BF6, Traes_1DL_88D2ACD05, Traes_2DS_C2EC0FB60, Traes_6DS_910786AEE, Traes_4BS_F9FAB29F0, Traes_5BS_9E8C8FAB0, EPlTAEG00000004416, Traes_5BL_957667409, EPlTAEG00000003700, Traes_7DL_51F34B5E8, TRAES3BF039600030CFD_g, Traes_7DS_585B87D371,
Traes_4DS_0A01300F2, Traes_2BL_83EDE2CBB, Traes_5BL_5391EC4A0, Traes_6AS_AA31AA1CF, Traes_2DL_8759F5993, Traes_4AL_C7D284CC1, Traes_1DS_2256905E2, Traes_2AL_0104351C8, Traes_7DS_05E345FE4, Traes_7DL_792A29B3B, Traes_4DS_BD8D12F871, Traes_2BS_CA8099571, Traes_3DL_42D951A61, Traes_1AL_1CCFB58D8, Traes_5BL_654E3B9B2, Traes_2DS_306726BB7, Traes_7DL_148DF93C5, Traes_3DS_D60F7F5D9, Traes_5AS_841ECFF18, Traes_1BL_5C07BE2D0, Traes_5AL_6D9971FC5, Traes_5DL_D5836CCE6, Traes_5DL_A413B0834, EPlTAEG00000009230, TRAES3BF011100090CFD_g,
Traes_2DL_89B3C999E, EPlTAEG00000008435, Traes_6AL_1335D2988, Traes_3B_0736B6395, EPlTAEG00000003188, TRAES3BF065400090CFD_g, Traes_4BL_94A4E52E6, Traes_4BL_3DEB2B17A, EPlTAEG00000004595, Traes_7AS_9B4B53D10, Traes_2DL_7923A2796, Traes_1AS_2CEE031FB, Traes_6DL_62A8C29E0, Traes_5BL_FC28DECD0, Traes_1AL_A66077D07, Traes_5AS_6A1575AC3, Traes_5AL_89B430546, Traes_1AS_DD4560564, Traes_7BL_D3A25B6C7, Traes_3DS_E1D275C81, TRAES3BF065400220CFD_g, Traes_5DL_E5141A6E7, Traes_2BL_7D0A5C104, Traes_2DS_9F6EA1670, Traes_7AS_EFE436F1D,
Traes_2DL_901B4235F, Traes_6AS_9AEF3F228, Traes_5BL_F112FA40E, EPlTAEG00000003021, Traes_2AL_92939B028, Traes_6AL_CD50194CC, Traes_3DL_BC7A7E056, Traes_4BS_C203755F7, Traes_2BS_7BEE046C4, Traes_2DL_202F110BC, Traes_3DL_68A78357D, Traes_4AL_575E3ADD4, TRAES3BF087300080CFD_g, Traes_4BS_1D85ABB56, Traes_1DS_366988061, Traes_1AS_872F39226, TRAES3BF063400070CFD_g, Traes_4BL_887A90A24, Traes_2AL_0E1A207DC, TRAES3BF030300020CFD_g, Traes_2BS_0BE76CC39, Traes_7AL_665B92F4E, EPlTAEG00000004283, Traes_4DS_D5E1280B8, EPlTAEG00000000959,
Traes_2AS_3494A0C6E, Traes_2DL_EA70E2EB5, Traes_7BS_EDB4532D1, Traes_6AS_8DED30A62, Traes_1DL_787518A47, Traes_6DL_C149C3F93, Traes_4AS_7C52D77B2, Traes_2BL_CF5AE9C32, EPlTAEG00000001948, Traes_6DL_3E366F9F0, Traes_7DL_16ADD1513, EPlTAEG00000001026, Traes_1DL_6712B96F1, Traes_7DL_2DEB485C7, Traes_7AS_06B087E55, Traes_6AS_0A204AEC9, Traes_1BL_78BBBD334, Traes_6DL_E01E92831, Traes_4BS_41CE5FA93, Traes_1AS_210038AAD, TRAES3BF000900010CFD_g, Traes_1BS_27474466D, TRAES3BF029800020CFD_g, Traes_4DS_F63696DBA, EPlTAEG00000002126,
Traes_5BS_A9F2B65B5, Traes_1AL_DC97ACF75, Traes_4BS_C3949F049, TRAES3BF111600170CFD_g, Traes_1AL_BEFAA871B, Traes_1DL_2BE22420C1, Traes_1BL_F3035AD07, Traes_5AL_98814295D, Traes_5AL_AD5916D20, Traes_2BL_C6A0AF0E7, Traes_2BL_C5A3BDDAF, Traes_4BL_AF74BC98E, Traes_1DS_7F5943333, Traes_6AL_4666D9237, Traes_5BL_62D9B877B, Traes_4DS_08BEA1CD61, Traes_2DL_2ADDA0563, Traes_7DL_C0E245B1B, Traes_4BL_43DBB710B, Traes_7DL_9747B5521, TRAES3BF018300030CFD_g, TRAES3BF127900010CFD_g, Traes_2BL_A96139EAF, Traes_5BL_A581DF1D2, Traes_1DS_351B92030,
Traes_4BL_6B8E3A2C4, Traes_1BS_02553343F, Traes_2BS_06EB5EB341, Traes_4BS_17B59D7B7, TRAES3BF168600100CFD_g, TRAES3BF082400020CFD_g, EPlTAEG00000006240, Traes_5DS_C2F26C333, Traes_2AS_65C67CC75, Traes_5DL_E77CBBCA8, Traes_3DL_EA334F981, Traes_5BL_D45CBC224, Traes_1AL_36143CEB9, Traes_2AL_5B0EC7AC4, Traes_4BL_64D39D133, Traes_5BL_77F9DBF02, Traes_1AS_49D9971F6, Traes_5AS_1271683B5, Traes_1AL_DF31196A4, Traes_4DS_07D34BEFE, Traes_5AL_7EF06A8D1, Traes_5AS_0E0328316, Traes_1DS_E5423261A, Traes_2DL_F2399C221, TRAES3BF116800020CFD_g,
Traes_6DL_499F64524, Traes_2BS_839727617, Traes_5BL_E9C760122, TRAES3BF036700060CFD_g, Traes_6BL_71992735B, Traes_1BS_B114ECDEE, EPlTAEG00000003655, Traes_5AL_8828F25B9, Traes_2AL_E458CB56A, Traes_3DS_99FD5624C, Traes_6AS_730ED4A10, Traes_6DL_E4826359D, Traes_4BL_7A4EF2ADE, Traes_5BL_F805597E2, Traes_1DS_7DCFDE673, Traes_7DL_FFC448E15, Traes_3DS_676262AEC, Traes_2BL_DA9B9D20B2, Traes_4AL_D2A645B741, Traes_4AS_5EEEFCF63, Traes_5BS_6BCB20F5D, EPlTAEG00000008961, TRAES3BF052700210CFD_g, Traes_2DS_41C264174, Traes_3B_3D9440ED8,
Traes_2BL_7514C1489, Traes_2AS_49A317921, TRAES3BF028700100CFD_g, Traes_6AL_EAF6A08EB, EPlTAEG00000005747, EPlTAEG00000003751, Traes_2BL_71F3D7E0E, Traes_5DL_BF4213CF4, Traes_7DL_09D23CBAF, Traes_4AL_7EF06A8D1, Traes_5DL_47EBFD46B, Traes_4DL_4F32E7029, Traes_7DL_C12607A37, Traes_4AS_DABAE8865, Traes_6BL_5A2DB8F78, Traes_1DL_4518A1BF6, Traes_4BL_057150686, Traes_1AL_258EC659D, TRAES3BF168400220CFD_g, Traes_5BS_D47AE343D, TRAES3BF072300190CFD_g, Traes_4DS_9119C4A15, TRAES3BF039400020CFD_g, Traes_3AS_A9AC242C4, Traes_4AS_9B8749CEB,
Traes_2BL_7118CC456, Traes_2DS_EDC051BE3, Traes_4DS_6D718ECA2, Traes_6BL_51347564B, Traes_1AL_110B76159, EPlTAEG00000005551, Traes_7BL_6C172D96D, Traes_4AL_AC322634F, Traes_2DL_DEC20E38B, Traes_2DS_5D1C48138, Traes_2AL_BAF3CDCBB, EPlTAEG00000003973, Traes_2DL_08C2847AA, Traes_5DL_150839547, Traes_4DL_59D5A8BCA, Traes_6DL_D0622E217, Traes_7DS_0101A6D47, EPlTAEG00000007444, Traes_7AL_9C0D00E4A, Traes_4AS_C7D284CC1, TRAES3BF020800010CFD_TG, Traes_6BL_07FCFDD8D, Traes_5BL_2E6FA4A97, Traes_3AL_4EF33A2B8, EPlTAEG00000001596,
Traes_2BL_287C441A9, Traes_4AS_6F06D25AB, Traes_3DL_1F17A7942, Traes_3AL_7ED7916BE, Traes_3DS_7F913AD2A, Traes_5AL_3942B9A01, TRAES3BF019000190CFD_g, Traes_2AS_9DC904E50, Traes_5BL_28478C1D3, Traes_2DL_D0FE86FE3, Traes_3AL_361D40689, Traes_2AL_A657C39161, Traes_1BS_312E4EC6C, Traes_5BL_E9E1CC3D7, EPlTAEG00000010090, Traes_4DL_358391ABE1, Traes_1BS_35EFFEAFF, Traes_2BS_B8E3ECAE9, Traes_2DL_C1D7C8F5E, Traes_2AS_17EB52537, Traes_2BS_C2D2A8176, Traes_7DL_4D88ACAAE, Traes_3DS_B2D10BF15, Traes_2AL_BB802B9BE, TRAES3BF100100050CFD_g,
Traes_6AL_795BA7DAC, Traes_4AS_61E4A741D, TRAES3BF072500150CFD_g, Traes_1AL_F38AD64AE, Traes_5AL_94721C591, Traes_3AL_9321D26CA, Traes_4DL_05711A2B1, Traes_3B_BD1F09DAC, Traes_4AL_6C9DE0B88, Traes_2BS_0DAA8A464, Traes_7BS_A2AD63659, Traes_4DS_86EDC8472, Traes_2AL_132E0CB21, Traes_6AS_E4353C2F7, Traes_2BL_7DD475D5B1, Traes_2AL_5A38EC35D, Traes_2BL_5CF97D352, Traes_7DL_054ECBD76, Traes_3DS_4688D9091, Traes_2AL_3661130D61, Traes_2DL_39B7D31D4, Traes_1DS_F1A1BFDA2, Traes_6BS_4B561CD21, Traes_2DL_0CDBF8F09, Traes_1DS_F224B262E,
Traes_7BL_0B93712ED, Traes_2AS_FE37D420B, Traes_4BL_4628B00BD, Traes_2AL_29B1F83B2, Traes_6DS_09E50610A, Traes_4AL_D8CCE0D2E, Traes_4AL_824C5E0F6, Traes_4BL_D22A2BABC, Traes_7BL_D79B5CD69, Traes_2DS_83B99B326, Traes_1AS_2DC7C06F6, Traes_7BL_2DBBD7571, Traes_3AL_C7D284CC11, Traes_2BS_C7D284CC1, Traes_2DL_BDECC07BD, Traes_5DS_F49283B77, TRAES3BF052700300CFD_g, Traes_7BS_797493EE41, Traes_2AS_15D7300B6, Traes_6AL_E52BF2787, TRAES3BF049200010CFD_g, TRAES3BF168400090CFD_g, TRAES3BF087100050CFD_g, Traes_6AL_988B943A0, Traes_2DS_62C233677,
Traes_2AS_6C2F49AE0, EPlTAEG00000005719, Traes_1AL_49E0DCFBB, Traes_4BL_BD7FC8F95, TRAES3BF032000030CFD_g, Traes_7DL_2632434D91, Traes_4DL_0B7447123, Traes_3AL_C7D284CC1, Traes_7BL_0CEFE3AEA, Traes_4AL_21AB7827C, Traes_6AL_78DDE990E, Traes_1AL_79934C316, Traes_4AL_E44C6DAD41, Traes_6BS_AAEC00DB3, Traes_1AS_55FCEF739, EPlTAEG00000007885, Traes_2BS_2C594923E, Traes_3DL_0E549AF9C, Traes_6BL_222F4A4F7, Traes_4DL_307D8EF47, Traes_6AL_E77037FF1, EPlTAEG00000000128, Traes_4AL_418A24628, Traes_4AL_F1DC044FA, Traes_4AL_CB455818E,
EPlTAEG00000002283, Traes_2DL_3209AE71C, EPlTAEG00000010105, Traes_5DS_D83DEA9B0, Traes_5BL_3E00679E6, TRAES3BF002300100CFD_g, Traes_5BL_553A52826, Traes_3AS_9594B1341, Traes_6AS_9E5E57B4D, Traes_2BS_72E025BAE, Traes_5BS_012B7F86A, Traes_4DS_51AD22B85, Traes_5DL_7735B6C19, Traes_3AS_C9393C8EA, Traes_7AL_34D6E5034, TRAES3BF045700030CFD_g, Traes_4DS_0A7E021B3, Traes_4AS_094442636, Traes_1BS_7ACA1C5B7, EPlTAEG00000008643, Traes_5DL_F2717FCF7, Traes_1DL_DA3717D9B, Traes_1DL_C7D284CC1, Traes_1AS_FB446F3DC, EPlTAEG00000006915,
EPlTAEG00000004994, Traes_3DS_020ECB7E9, Traes_7DS_996B0734B, Traes_4AS_E278C34ED1, Traes_5AS_178DFC4E3, Traes_1BS_9516CCD35, Traes_3DL_E2DFB7A8A, Traes_2DS_127E25063, EPlTAEG00000003820, TRAES3BF103700020CFD_g, Traes_4DS_75CA84065, EPlTAEG00000000246, Traes_6AS_7D8996E76, Traes_4DL_0B0E64053, Traes_3DS_3EEC007A5, Traes_7AL_2D85286A1, TRAES3BF032000110CFD_g, Traes_7BL_3452784FB, Traes_5AS_7E7973534, Traes_4DL_7EAA6E87F1, Traes_3DS_8F5980793, Traes_5DS_DF3755DC0, Traes_2AL_58302C706, Traes_4BS_02DD61E38, Traes_4DS_082CECCB8,
Traes_2BS_E74568BC4, Traes_2BS_C31DC4A47, Traes_4AS_DF720DD3A, Traes_3AL_EFE75B810, Traes_4AS_B1C8CC7AD, Traes_4BL_874C6581C, Traes_2AS_99DB98818, Traes_2BS_8B6A1183D, Traes_7BL_AA09E3DB9, Traes_5AL_331CE753D, Traes_1AL_E33C6D5CE, TRAES3BF271400010CFD_g, Traes_5AL_562C551A5, Traes_7BL_04D6F3E9E, Traes_7BL_9DF8CF57F, Traes_5BL_A947E78F3, Traes_2BS_0B2869248, Traes_7DS_F203444BF, Traes_1AS_A8D563B4D, EPlTAEG00000000826, Traes_2BL_A6E213603, Traes_2BS_098CCB437, Traes_4AL_11164C9BC, Traes_4AL_3B3A39147, Traes_2BS_4914C7128,
Traes_6BS_7795E42DB, Traes_1AS_C8A8A4118, Traes_1AS_1DEF37567, Traes_5DL_D3E6BE76F, Traes_4AL_98292C699, Traes_6BL_3430205E8, Traes_4BL_85DA20D35, Traes_7DL_9D35BA5B4, Traes_4AL_9056DB0D1, Traes_5BS_8872C616E, Traes_2AS_FEB84B3FC, EPlTAEG00000003825, Traes_2DS_9DC4D07BB, Traes_7AL_AF81980D6, Traes_2BL_2EEE6AEC4, Traes_4AL_CC13A0D22, EPlTAEG00000000227, Traes_2DL_336B68FA9, Traes_5AS_0A11EC185, TRAES3BF097300060CFD_g, Traes_2AL_C9BC5905E, Traes_6DL_3E366F9F01, Traes_5DL_C7D284CC1, Traes_4BS_E79CB87B7, Traes_2BL_973928F62,
Traes_5DS_36B803B13, Traes_5BL_9F8187181, TRAES3BF111600300CFD_g, EPlTAEG00000001566, Traes_1AS_8E8E8C629, EPlTAEG00000008326, Traes_3DS_E74AB32B7, Traes_1DS_427E0E3C7, Traes_6AS_8C73208FE, Traes_6AS_02B9722F3, Traes_5BL_90FC7AB89, Traes_4BS_F35FFC9CD, Traes_4BL_F49830790, EPlTAEG00000002897, Traes_2DL_0E3B6D54B, Traes_5BL_F8DD28285, TRAES3BF253600010CFD_g, Traes_2AL_4EBC48448, Traes_4BS_097C26EB0, Traes_2AL_E4B30F40B, EPlTAEG00000001291, EPlTAEG00000000052, Traes_2BL_C2D2837C1, Traes_6DL_D3668097C, Traes_7DL_2A7A52F15,
Traes_3DS_C5F16CED6, EPlTAEG00000000835, Traes_2BL_0A67EDAC4, Traes_1DL_DC1094068, Traes_1AL_91AA77622, Traes_2BL_DA9B9D20B1, Traes_7AS_91BAEC4B11, Traes_4AL_BEAC14510, EPlTAEG00000005558, Traes_3AL_A5617DA4D, Traes_2AL_CF69F83E0, Traes_2DS_18F0E5AD3, Traes_6DL_24CA389BD, Traes_7DL_E29468A4B, Traes_2AL_63B2E5BC2, Traes_2DL_64EAA3388, Traes_3B_C7D284CC13, Traes_2BS_5271059D2, Traes_1BS_93E9C2060, Traes_2BS_54C8B1C0D, Traes_2DS_C7D284CC1, Traes_1DS_65C1FDCD8, Traes_4BL_78E3DC422, Traes_7DS_A9BD8001C, EPlTAEG00000001316,
Traes_7BS_33486766B, Traes_7DL_D306C0C55, Traes_6DS_9E811E5DD, Traes_7DL_284515277, Traes_2AL_097B75325, EPlTAEG00000002788, Traes_6AL_66B24F155, EPlTAEG00000010167, Traes_6BS_DF2876DB6, EPlTAEG00000004132, Traes_3AS_E73EF813B, Traes_2AL_D2CC35E59, Traes_2DL_5DD9F0599, Traes_3DL_51DED0ECD, EPlTAEG00000001688, EPlTAEG00000006693, Traes_4BS_372D2CDBD, TRAES3BF091300050CFD_g, TRAES3BF115600290CFD_g, Traes_6DL_FF4C8C4AB, Traes_1AS_240EBA7BA, Traes_2AL_C0BC1CE02, Traes_6AL_86D5CB0E6, Traes_5BL_13AE34978, EPlTAEG00000002694,
EPlTAEG00000004050, Traes_6BS_B8C4D12FB, Traes_3DL_D3D898EF0, Traes_4AL_A761782A1, Traes_4BS_043F7D08D, Traes_2AL_357721C1E, Traes_6AL_BA4636569, EPlTAEG00000008589, Traes_1AL_A33272A16, Traes_5DL_5CF11D5A7, Traes_1AL_2F26F5C45, Traes_4DS_90C3E4FD6, Traes_6DL_BA6F2BE81, Traes_6DL_10077D5F6, EPlTAEG00000006659, Traes_6DS_0D5C6C3E7, EPlTAEG00000004057, Traes_1DL_28EA794BA, EPlTAEG00000009699, TRAES3BF053100210CFD_g, EPlTAEG00000006120, Traes_2DL_B32203C91, EPlTAEG00000002553, Traes_1AL_B23CA03E6, Traes_3B_A7658B9B1,
TRAES3BF066100060CFD_g, Traes_2DS_8FC78E150, Traes_2AS_C7D284CC1, Traes_2DS_3D30B1225, EPlTAEG00000000300, TRAES3BF043500020CFD_g, TRAES3BF104500010CFD_g, Traes_3AS_AA24D4461, Traes_4DL_827AD9161, Traes_5BL_4D20885CA, Traes_2AL_380390558, EPlTAEG00000002969, Traes_5BL_D4483BD21, EPlTAEG00000000098, Traes_4BS_753D60475, Traes_4DL_7EAA6E87F, Traes_6AS_1E6988976, Traes_5BS_BE6397B54, Traes_3AS_1B4B2A1EB, Traes_5DL_22AD7AFC5, Traes_4DS_F05CBDEB6, Traes_6AS_2A59D8EDC, EPlTAEG00000006830, EPlTAEG00000003484, Traes_6BL_B51240ACF,
Traes_1DL_949FAC802, Traes_7AL_4762C9E19, Traes_7AS_F8CC07140, EPlTAEG00000006230, Traes_3AL_EBA9832F21, EPlTAEG00000007821, EPlTAEG00000004760, TRAES3BF115600100CFD_g, Traes_4DS_78F9B29E0, Traes_6AL_B9E13B1AC, Traes_5BS_3D1F9CDA2, Traes_2DS_C2E9D89CF, Traes_4DS_BD48EEAD8, Traes_2AS_C7708DAD5, Traes_5DL_ACE40E8ED, Traes_4BL_45838A7CB, Traes_2BL_3CCE6F0A1, Traes_2DS_A12C5002D, Traes_4BS_02C5D7625, TRAES3BF081300070CFD_g, EPlTAEG00000007123, Traes_1AL_D8BA4FB5D, Traes_7AS_91BAEC4B1, Traes_4BS_4D68DF20E, TRAES3BF090200040CFD_g,
Traes_3B_38DF1C47D, Traes_4BL_AF807E1AC, Traes_6BL_89CD6BD3C, Traes_5BS_69B7E10DB, Traes_7BS_1AADA3F27, Traes_6BS_E1B76DB14, Traes_4AL_4B6CDE112, Traes_7BL_64A1E7C6A, Traes_7BS_87FD2CF24, Traes_6BL_17943A242, Traes_7AL_49B2EF748, Traes_2BS_6859C24E5, EPlTAEG00000005201, Traes_4DL_1ADDB5BFD, Traes_6DL_9DFF7CA97, Traes_6DL_1CCB8CC4B1, Traes_7BS_B6E41024D, TRAES3BF016900060CFD_g, Traes_7DL_D4F07976C, Traes_2BS_3E1D2BCB2, Traes_3AL_09E79F8E9, EPlTAEG00000003387, Traes_6DS_2A2F4ED98, Traes_6DS_98BC34937, Traes_3DL_9B95CA291,
EPlTAEG00000006084, Traes_3AL_58C2F0DF5, Traes_5BS_E5423261A, Traes_6DL_390A74340, Traes_5AS_61A0D9DD6, Traes_3AS_C7D284CC1, Traes_6DL_E5423261A1, Traes_7AS_D51B7852F, Traes_4DS_AFE4F1440, EPlTAEG00000002430, Traes_4BL_CB05BD515, Traes_7AS_3576C41E2, Traes_4DL_51CE2632E, EPlTAEG00000005281, Traes_5BL_E294922A9, EPlTAEG00000001728, Traes_2DS_8A873A037, Traes_2BL_5DB1137E1, Traes_2BS_B17F0BCE8, Traes_1AS_412B31FC1, EPlTAEG00000001433, Traes_1BS_649624FE9, Traes_6BS_1D0EF1E7F, Traes_5AL_98686FFA1, TRAES3BF053300030CFD_g,
Traes_7DL_67EAA72F1, Traes_6DS_3B9C7B661, Traes_1AL_52123E5CB, Traes_3DL_7EF06A8D1, Traes_6AS_E011BC5BB, Traes_1AL_889F7B91A, TRAES3BF044100050CFD_g, Traes_6DS_9B4A151ED, Traes_3B_C7D284CC1, Traes_3B_C7D284CC11, Traes_1BS_7EC2BDE95, Traes_5DL_D9C58C735, Traes_6BL_0991C0FA9, Traes_2BL_B0DA0AF08, Traes_2DL_B03D94E42, Traes_6BL_906192783, Traes_2BL_BD5F3380A, Traes_6AL_A20E152B6, Traes_6BS_422C6E0C7, Traes_2AL_779593991, Traes_2AL_DFB829624, Traes_2BL_8CD63FE77, Traes_5BL_5BA9D13CD, Traes_2AS_E6E3B4B88, Traes_3B_C7D284CC12,
Traes_2AS_E457DA21E, Traes_3AL_24D3D719A, Traes_7BL_930A901F7, Traes_5DS_CC0F3E08B, Traes_5BL_159685EF1, Traes_5BL_CEA21A155, EPlTAEG00000008301, Traes_4BS_3D13A20D9, Traes_6AS_F8D06BEC8, Traes_7DS_327237DBB, Traes_1BL_7EF06A8D1, Traes_5DL_1B279AAB0, TRAES3BF026100010CFD_g, TRAES3BF100000040CFD_g, Traes_5DL_DE9A8CD90, EPlTAEG00000003114, Traes_2BL_DA9B9D20B, Traes_5BS_7EF06A8D1, Traes_4DS_76E977C68, Traes_4AL_A4FE91330, TRAES3BF072400260CFD_g, Traes_2BL_C2D7059E6, EPlTAEG00000000445, TRAES3BF117100140CFD_g, Traes_4AL_A1931E984,
Traes_2BS_62E19AC5C, Traes_4BS_B990FCE8E, EPlTAEG00000004700, Traes_7BS_9F6F13C5C, TRAES3BF030100110CFD_g, TRAES3BF067800160CFD_g, Traes_6DS_9505104E91, Traes_2DL_78032701A, Traes_4AL_F1F38C9A5, Traes_5AL_83C2FC849, TRAES3BF073600110CFD_g, Traes_2BS_9C5BE0FE9, Traes_3AL_144E4E05F, TRAES3BF036500010CFD_TG, Traes_7DS_2C02E0FAC, Traes_4AL_D5A87654A, Traes_4DS_62AC02738, Traes_2DL_1C86A344B, Traes_1BS_314D40EB2, TRAES3BF030400090CFD_g, Traes_4AS_E2173AB1D, Traes_2BS_B9F3A0286, Traes_2BS_3F5D16C1B, Traes_4AS_80A9FCCF4, Traes_5DS_7EF06A8D1,
Traes_6AL_CBD839AC1, Traes_1BS_B97B72C87, Traes_5DL_643C4524A, Traes_1AL_EBDF59DA7, EPlTAEG00000008127, Traes_2BL_794F8A7AF, Traes_7DL_702672926, Traes_2AL_B418D6172, Traes_2DS_B70EEBC4E, Traes_7DL_41EB556E2, Traes_2AL_2ED2B0D6C, Traes_2BL_658C75999, Traes_7BL_AC42B629B, Traes_4BL_F68753702, Traes_2AS_1437F6A1B, Traes_2DL_A05F79AA8, Traes_2BL_CB34AACE4, Traes_5AS_7A4C72536, Traes_5DL_1035184E8, Traes_1BL_6401A85E7, EPlTAEG00000006557, EPlTAEG00000005467, Traes_5BL_A62B07C99, Traes_7DS_163CB79F2, Traes_3AS_30D175BEB,
Traes_6AL_1C290263C, Traes_6AS_80D939E7C, Traes_5DL_18AEB1016, Traes_2AL_22B98E5D5, Traes_4DL_D96E9236F, Traes_4AL_B0ABF8863, Traes_7BL_BB971D610, Traes_1AS_EAABE75F5, Traes_2BS_8765E8857, Traes_5AL_DDDDF100A, Traes_7AS_1F85EE3BC, Traes_7DL_B7DD81D8B, EPlTAEG00000005360, Traes_3DL_D00564E55, Traes_5BL_E3ED26EAF1, TRAES3BF093200200CFD_g, EPlTAEG00000003138, Traes_4BL_6DEEE98ED, Traes_4AS_34DFBA49B, EPlTAEG00000005647, TRAES3BF113300080CFD_TG, Traes_4AL_ECDC28996, Traes_3B_BD1F09DAC1, EPlTAEG00000003149, Traes_2DS_BE4007B42,
Traes_2BL_5D4B181A0, Traes_5DL_D7DD6CA07, Traes_4BL_C4C5A7075, Traes_5BL_8B61FD7F2, Traes_4BL_7CB91C0F4, Traes_4AL_E44C6DAD4, Traes_1BL_CB2F6F1F6, Traes_3DS_7D20BA4C2, Traes_4BL_22938FE65, Traes_6BS_E3FC7BD62, Traes_1DL_5E32DA68D, Traes_1AL_0D9C3AC58, Traes_6AL_27BE676B0, EPlTAEG00000007227, TRAES3BF082800200CFD_g, Traes_6DS_B400C6D54, Traes_5DL_D7E01DE5D, Traes_1DS_C7D284CC1, Traes_7DL_5D114AED4, Traes_2DL_FFB750714, Traes_5DL_85A376F73, EPlTAEG00000001263, Traes_2AL_246006E77, Traes_1BL_E3FC48D3D1, TRAES3BF046400050CFD_g,
Traes_3B_87C8FF368, Traes_3DS_CC3D0214A, Traes_2BS_C7D284CC12, Traes_2AL_45CD0A0C4, Traes_2DS_7C540F6B2, Traes_6DL_B99395E69, Traes_4DL_11FFF4AF4, Traes_1DS_4E5CD5170, Traes_5BS_48110DBF6, TRAES3BF172200030CFD_g, Traes_6DL_71C7D368A, Traes_2BS_A17045AA9, Traes_4DS_06D496233, Traes_3DS_392A98DC6, Traes_5BL_6E7A255A7, TRAES3BF016000010CFD_g, Traes_2BL_E9F36EA44, Traes_6BS_959E15F6C, Traes_1DL_E71C81909, Traes_2BS_CCD960BA7, EPlTAEG00000003649, Traes_2AS_99701FED8, Traes_4BL_097C26EB0, Traes_3AS_E41709CC0, Traes_6DS_9505104E9,
EPlTAEG00000005420, Traes_5AL_F5F98A354, Traes_7DL_77D234B1C, Traes_5AL_C1EC942D6, Traes_4DL_5915E57D0, Traes_2BL_51F23B677, Traes_2BS_B583651FC, Traes_6DL_54CC23E58, Traes_2AL_F04375CEE, TRAES3BF088500030CFD_g, Traes_4BS_DB47471FB, Traes_4BL_45EEA5E2E, Traes_4BS_915D484FE, Traes_2DL_F080363F8, Traes_6DL_4E9ADFC33, Traes_2DL_D2BCDEE2B1, Traes_1AL_655CC891E, Traes_2DL_9F53527D8, Traes_7DS_4A73E8704, Traes_4BL_70308D47F, EPlTAEG00000000008, Traes_5AL_6D3435280, Traes_4AL_D0CD5F26D, Traes_1DL_F66AAF892, Traes_3AS_EBD285F1A,
Traes_1BL_565A56AF81, Traes_3DL_30C4D36A5, EPlTAEG00000006267, Traes_1BL_5AEE95D4C, Traes_7AL_A221A6046, Traes_3AL_920EE2E2F, Traes_1BS_8F2734114, Traes_2BL_BE8225E93, Traes_2AL_16AEBAEB5, Traes_6DL_4C7745713, EPlTAEG00000006355, Traes_7BL_827BB764A, Traes_2BL_A63B34F56, Traes_6BL_2546C9F2A, Traes_2AL_27580E224, Traes_4AL_F7B753AB7, Traes_7DL_6F13E950A, Traes_4BS_BD48D0ADD, Traes_7DS_043F7ABB5, Traes_5AL_EA37E7001, Traes_5DL_99705B7F8, TRAES3BF155700090CFD_g, Traes_6AL_BE97161B9, Traes_2DS_15F7BEA6F, EPlTAEG00000002747,
Traes_2AS_F3FE36E3E, TRAES3BF027500020CFD_g, TRAES3BF113400060CFD_g, Traes_1BL_31105367B, Traes_6DL_1FD00AF99, Traes_5DL_2ACC7E881, Traes_4AL_3092D9C2A, Traes_1AL_39849C8EC, Traes_2BS_E35529023, Traes_4AL_BB3B91394, Traes_1BL_DECA5143E, Traes_2DL_2BA772DB5, Traes_4AL_A0565AC4C, Traes_5BL_7EF06A8D1, Traes_5AL_85212C2E6, Traes_2BL_2B1A91F09, Traes_5DL_9964D05D0, Traes_1BS_FBCD9C4B1, EPlTAEG00000000597, Traes_4DL_80CF92C2D, Traes_4AS_F546F6A96, Traes_2DL_E8A7ABB5D, Traes_2DS_89505C191, Traes_6BS_9FCF7547E, Traes_2BL_A3CF87FBF,
Traes_2BS_6F3465A31, Traes_1BS_E5414BB05, Traes_3AS_47509E56F, Traes_4BS_5E18AC12B, EPlTAEG00000005049, Traes_3DL_57C9F8BCB, Traes_1DL_0432EA671, Traes_5DS_A19E1C7D3, Traes_5AS_561BA8D95, Traes_3B_9A7C17A05, Traes_1DS_49F5D0192, Traes_2AS_67817FEBC, Traes_5AL_C7D284CC1, Traes_6BL_23992966D, Traes_7AL_32CF2D4941, Traes_5BL_C852E5035, Traes_6AL_48202E971, Traes_2AL_7FC1E9B35, Traes_6DL_FD21E2FBC, TRAES3BF053100090CFD_g, TRAES3BF082100100CFD_g, Traes_7DL_939815ECB, Traes_5DL_FA0200E13, Traes_1DS_96F52C018, Traes_4BS_E87EF45DC,
Traes_6BL_E0B009C43, TRAES3BF070400010CFD_g, Traes_1BL_2342E70C5, Traes_7AL_B9A1E6977, Traes_6DL_9B4BD06C9, Traes_4BS_539D761DB1, Traes_5DL_011018E3C, Traes_3DS_2EA183FC3, Traes_7BL_A38105EC0, EPlTAEG00000007043, Traes_1AL_5EE9A39A2, Traes_2BL_F33ACFA9E, TRAES3BF110000010CFD_NCG, Traes_5BL_3B3D8AFB0, EPlTAEG00000001238, Traes_7DL_A360BDA1E, Traes_5AS_32BE850F2, Traes_4AL_90C316B2E, Traes_2DS_C911681D1, Traes_3AS_36B121197, Traes_5DL_449478BCB, Traes_5AL_8E706641D, Traes_7BL_998EC9F74, Traes_5BL_6C0D2B9B1, Traes_2BS_E63580979,
EPlTAEG00000008663, Traes_5BS_8AF467B8C, Traes_5BL_A6A747ACA, Traes_4DL_E0F6E2EFA, Traes_4AS_D1FD82A44, TRAES3BF068000010CFD_g, Traes_2AS_11627F727, TRAES3BF018300010CFD_g, Traes_6BS_8FBE467E5, EPlTAEG00000002518, Traes_1AL_7A4E7326F, Traes_5BL_C0CF6A069, Traes_5AS_B51219CCE, Traes_2BL_FDE5A101F, Traes_5BL_6AE018DAB, Traes_5DL_AB89107D7, Traes_3DL_641140C60, Traes_6AS_FF978F899, Traes_2BL_4747EFE3F, Traes_5DL_121731DD5, TRAES3BF169000010CFD_TG, Traes_3DS_E3A5E0838, Traes_2BL_6CF556D33, Traes_6DL_5FAE320A9, Traes_4DS_1554E90CB
